Organism: Hafnia paralvei. Proteins placed by automatic annotation (unreviewed entries).

Member: 6-carboxytetrahydropterin synthase (EC 4.1.2.50). Genes: queD (CJD50_16915, A0A2A2M930)
  7,8-dihydroneopterin 3'-triphosphate + H2O = 6-carboxy-5,6,7,8-tetrahydropterin + triphosphate + acetaldehyde + 2 H(+) [RHEA:27966]
Member: 7-carboxy-7-deazaguanine synthase (EC 4.3.99.3). Genes: queE (CJD50_16880, A0A2A2M944)
  6-carboxy-5,6,7,8-tetrahydropterin + H(+) = 7-carboxy-7-carbaguanine + NH4(+) [RHEA:27974]
Member: 7-cyano-7-deazaguanine synthase (EC 6.3.4.20). Genes: queC (CJD50_20660, A0A2A2M7B2)
  7-carboxy-7-carbaguanine + NH4(+) + 2 ATP = 7-cyano-7-carbaguanine + 2 AMP + 2 diphosphate + 2 H(+) [RHEA:27982]

Pathway: 7-cyano-7-deazaguanine biosynthesis (purine metabolism) in Hafnia paralvei.
